Organism: Stappia sediminis. Proteins placed by automatic annotation (unreviewed entries).

Member: acyl phosphate:glycerol-3-phosphate acyltransferase (EC 2.3.1.275). Genes: plsY (GR183_04545, A0A7X3LS90)
  an acyl phosphate + sn-glycerol 3-phosphate = a 1-acyl-sn-glycero-3-phosphate + phosphate [RHEA:34075]
Member: phosphate acyltransferase (EC 2.3.1.274). Genes: plsX (GR183_20625, A0A7X3S9Y0)
  a fatty acyl-[ACP] + phosphate = an acyl phosphate + holo-[ACP] [RHEA:42292]

Pathway: phospholipid metabolism (lipid metabolism) in Stappia sediminis.
